Tyrosine metabolism in Enterococcus faecalis PC1 1
Subsystem of AGORA2 Enterococcus faecalis PC1 1, a genome-scale metabolic model of Enterococcus faecalis PC1 1, version 2.01. It holds 7 reactions and 15 genes.

- 3,4-Dihydroxymandelaldehyde + proton + Nicotinamide adenine dinucleotide - reduced <=> 3,4-Dihydroxyphenylethyleneglycol + Nicotinamide adenine dinucleotide in the cytosol. 3, 4-Dihydroxyphenylethyleneglycol:NAD+ Oxidoreductase (EC 1.1.1.1), encoded by CUI_RS14435 or WP_002357501.1 or WP_002365378.1 or WP_002391811.1 or CUI_RS16425.
- L-dopa + proton => Carbon dioxide + Dopamine in the cytosol. 3-Hydroxy-L-Tyrosine Carboxy-Lyase (EC 4.1.1.28), encoded by 702448.3.1402.peg.
- Nicotinamide adenine dinucleotide + Prephenate => 3-(4-hydroxyphenyl)pyruvate + Carbon dioxide + Nicotinamide adenine dinucleotide - reduced in the cytosol. prephenate dehydrogenase (EC 1.3.1.12), encoded by 702448.3.630_15.peg.
- 2-Oxoglutarate + L-tyrosine <=> 3-(4-hydroxyphenyl)pyruvate + L-glutamate in the cytosol. Tyrosine Transaminase (EC 2.6.1.1, 2.6.1.5, 2.6.1.57, 2.6.1.9), encoded by 702448.3.1052_16_21.peg or 702448.3.1052_16_21.peg or 702448.3.1151_21.peg or 702448.3.1298_21.peg or 702448.3.861_21.peg or 702448.3.929_18.peg.
- Nicotinamide adenine dinucleotide phosphate + Prephenate => 3-(4-hydroxyphenyl)pyruvate + Carbon dioxide + Nicotinamide adenine dinucleotide phosphate - reduced in the cytosol. PrephenateNADP+ oxidoreductase(decarboxylating) (EC 1.3.1.13), encoded by WP_002371866.1 or CUI_RS16100.
- ATP + proton + Protein tyrosine <=> Protein Tyrosine Phosphate + ADP in the cytosol. ATP:[protein]-L-tyrosine O-phosphotransferase (receptor-type), encoded by WP_002391264.1.
- proton + L-tyrosine => Carbon dioxide + Tyramine in the cytosol. L-Tyrosine Carboxy-Lyase (EC 4.1.1.25, 4.1.1.28), encoded by 702448.3.1402.peg.